Pathway: Other glycan degradation - Staphylococcus casei
KEGG pathway scaq00511
Organism: Staphylococcus casei (Prokaryotes > Bacteria > Bacilli > Staphylococcus)
The steps and any description are KEGG's general ones. This genome's genes are matched to them by orthology.
Class: Metabolism > Glycan biosynthesis and metabolism

[Genes]
* QMO72_02215: glycoside hydrolase family 2 TIM barrel-domain containing protein [K01190; EC 3.2.1.23]
* QMO72_09370: hypothetical protein [K13714; EC 3.5.1.28, 3.2.1.96]
